# Protein modification > N-linked glycosylation > dolichol-phosphate-linked oligosaccharide precursor assembly > RFT1 flippase

Organism: Ostreococcus lucimarinus
Source: MapMan bin assignment (Mercator4 X4, Ensembl Plants 39)

Genes assigned to this bin (1):
- OSTLU_31069 (hypothetical protein)

Identifier: 18.1.4.12
Parent bin: Protein modification > N-linked glycosylation > dolichol-phosphate-linked oligosaccharide precursor assembly
